Cytoskeleton organisation > microtubular network > microtubule dynamics > cortical microtubule organisation > regulatory protein (CORD)
Oropetium thomaeum, MapMan bin assignment (PLAZA 5.0)

Identifier: 20.1.5.4.2
Parent bin: Cytoskeleton organisation > microtubular network > microtubule dynamics > cortical microtubule organisation

Genes assigned to this bin (7):
Ot_Chr2_g22116, Ot_Chr3_g06893, Ot_Chr2_g06688, Ot_Chr7_g16701, Ot_Chr4_g00280, Ot_Un170_gn40661, Ot_Chr9_g14611
